Organism: Schrenkiella parvula
Source: MapMan bin assignment (PLAZA 5.0)

ERF1-eRF3 aberrant detection complex (4):
Sp1g11490 Sp1g16090 Sp2g15730 Sp2g18380

SMG1C kinase complex (1):
Sp3g29240

Effector (1):
Sp2g11810

Co-effector (2):
Sp4g21570, SpUn0018_0100

Co-effector (1):
Sp1g29240

Effector (1):
Sp6g25010

MapMan bin: Protein biosynthesis > mRNA quality control > NMD Nonsense-Mediated Decay
Identifier: 17.3.2
Parent bin: Protein biosynthesis > mRNA quality control
Child terms with annotated genes: Protein biosynthesis > mRNA quality control > NMD Nonsense-Mediated Decay > eRF1-eRF3 aberrant mRNA detection complex (4); Protein biosynthesis > mRNA quality control > NMD Nonsense-Mediated Decay > SMG1C protein kinase complex (1); Protein biosynthesis > mRNA quality control > NMD Nonsense-Mediated Decay > effector protein (UPF1) (1); Protein biosynthesis > mRNA quality control > NMD Nonsense-Mediated Decay > co-effector protein (UPF2) (2); Protein biosynthesis > mRNA quality control > NMD Nonsense-Mediated Decay > co-effector protein (UPF3) (1); Protein biosynthesis > mRNA quality control > NMD Nonsense-Mediated Decay > effector protein (SMG7) (1)
